L-leucine degradation in Pyrus ussuriensis x Pyrus communis

Class: Amino-acid degradation. Proteins placed by automatic annotation (unreviewed entries).

Sub-pathway: (S)-3-hydroxy-3-methylglutaryl-CoA from 3-isovaleryl-CoA
Step 2 of 3: methylcrotonoyl-CoA carboxylase (EC 6.4.1.4). Genes: D8674_026388 (A0A5N5IL89)
  3-methylbut-2-enoyl-CoA + hydrogencarbonate + ATP = 3-methyl-(2E)-glutaconyl-CoA + ADP + phosphate + H(+) [RHEA:13589]
